Pathway: Cyanoamino acid metabolism - Pyrobaculum arsenaticum
KEGG pathway pas00460
Organism: Pyrobaculum arsenaticum (Prokaryotes > Archaea > Thermoproteota > Pyrobaculum)
Derived from the reference map by orthology, which does not show that the pathway is active here.
Class: Metabolism > Metabolism of other amino acids

Reactions
- L-Asparagine => L-Aspartate. L-Asparagine + H2O <=> L-Aspartate + Ammonia (R00485, EC 3.5.1.1). Catalysed by L-asparaginase / beta-aspartyl-peptidase: Pars_1892.
- 3-Cyano-L-alanine => gamma-Glutamyl-beta-cyanoalanine. 3-Cyano-L-alanine + L-Glutamate <=> gamma-Glutamyl-beta-cyanoalanine + H2O (R03970, EC 2.3.2.2). Catalysed by gamma-glutamyltranspeptidase / glutathione hydrolase: Pars_1773.
- 3-Aminopropiononitrile => gamma-Glutamyl-beta-aminopropiononitrile. 3-Aminopropiononitrile + L-Glutamate <=> gamma-Glutamyl-beta-aminopropiononitrile + H2O (R03971, EC 2.3.2.2). Catalysed by gamma-glutamyltranspeptidase / glutathione hydrolase: Pars_1773.
- Dhurrin => (S)-4-Hydroxymandelonitrile. Dhurrin + H2O <=> (S)-4-Hydroxymandelonitrile + beta-D-Glucose (R10035, EC 3.2.1.21). Catalysed by beta-glucosidase: Pars_0741.
- Glycine <=> L-Serine. 5,10-Methylenetetrahydrofolate + Glycine + H2O <=> Tetrahydrofolate + L-Serine (R00945, EC 2.1.2.1). Catalysed by glycine hydroxymethyltransferase: Pars_0048.
- Prunasin => Mandelonitrile. Prunasin + H2O <=> Mandelonitrile + D-Glucose (R02558, EC 3.2.1.21). Catalysed by beta-glucosidase: Pars_0741.
- Amygdalin => Prunasin. Prunasin + D-Glucose <=> Amygdalin + H2O (R02985, EC 3.2.1.21). Catalysed by beta-glucosidase: Pars_0741.
- Lotaustralin => (2R)-2-Hydroxy-2-methylbutanenitrile. Lotaustralin + H2O <=> (2R)-2-Hydroxy-2-methylbutanenitrile + beta-D-Glucose (R10039, EC 3.2.1.21). Catalysed by beta-glucosidase: Pars_0741.
- Linamarin => Acetone cyanohydrin. Linamarin + H2O <=> Acetone cyanohydrin + beta-D-Glucose (R10040, EC 3.2.1.21). Catalysed by beta-glucosidase: Pars_0741.
